Organism: Mus musculus (translated from human by orthology)
Evidence: text mining, prediction, high-throughput screens or automatic expansion of pathway diagrams; not curated as such by hand

Text-mined or predicted regulation:
Transcription factors without a cited paper, each regulates transcription of [this gene product]: Cebpa, Ctcf, Egr1, Foxa1, Hnf4a, Prdm14, Stat1, Tfap2c, Tp53 [PAZAR, DoRothEA confidence D]; Eomes, Nanog [ReMap, DoRothEA confidence D]; Gata2 [ARACNe-GTEx, PAZAR, DoRothEA confidence D]

Target: Shroom4
Identifier: Q1W617
Protein name: Protein Shroom4